Pathway: Carbapenem biosynthesis - Geobacillus thermocatenulatus
KEGG pathway gtm00332
Organism: Geobacillus thermocatenulatus (Prokaryotes > Bacteria > Bacilli > Geobacillus)
Derived from the reference map by orthology, which does not show that the pathway is active here.
Class: Metabolism > Biosynthesis of other secondary metabolites

[Reactions]
L-Glutamate => L-Glutamyl 5-phosphate. ATP + L-Glutamate <=> ADP + L-Glutamyl 5-phosphate (R00239, EC 2.7.2.11). Catalysed by glutamate 5-kinase: GT3921_09340.
L-Glutamyl 5-phosphate => L-Glutamate 5-semialdehyde. L-Glutamate 5-semialdehyde + Orthophosphate + NADP+ <=> L-Glutamyl 5-phosphate + NADPH + H+ (R03313, EC 1.2.1.41). Catalysed by glutamate-5-semialdehyde dehydrogenase: GT3921_09335.
